Flavone and flavonol biosynthesis - Humulus lupulus (common hop)
KEGG pathway hlp00944
Organism: Humulus lupulus (common hop) (Eukaryotes > Plants > Eudicots > Hemp family)
Derived from the reference map by orthology, which does not show that the pathway is active here.
Only part of this genome's gene assignments is listed here.
Class: Metabolism > Biosynthesis of other secondary metabolites

Flavones and flavonols (3-hydroxyflavones) are common flavonoids in the plant kingdom. They are synthesized as part of the flavonoid modification pathways in aglycone and glucoside forms.

## Reactions
* Apigenin => Luteolin. Apigenin + [Reduced NADPH---hemoprotein reductase] + Oxygen <=> Luteolin + [Oxidized NADPH---hemoprotein reductase] + H2O (R06537, EC 1.14.14.82). Catalysed by flavonoid 3'-monooxygenase: 133830673.
* Kaempferol => Quercetin. Kaempferol + [Reduced NADPH---hemoprotein reductase] + Oxygen <=> Quercetin + [Oxidized NADPH---hemoprotein reductase] + H2O (R06538, EC 1.14.14.82). Catalysed by flavonoid 3'-monooxygenase: 133830673.
* Isoquercitrin => Rutin. Isoquercitrin + UDP-L-rhamnose <=> Rutin + UDP (R04900, EC 2.4.1.159). Catalysed by flavonol-3-O-glucoside L-rhamnosyltransferase: 133782342.
* Isoquercitrin => Quercetin 3-O-beta-D-glucosyl-(1->2)-beta-D-glucoside. Isoquercitrin + UDP-glucose <=> Quercetin 3-O-beta-D-glucosyl-(1->2)-beta-D-glucoside + UDP (R06812, EC 2.4.1.239). Catalysed by flavonol-3-O-glucoside/galactoside glucosyltransferase: 133817409.
* Kaempferol 3-O-glucoside => Kaempferol 3-O-beta-D-glucosyl-(1->2)-beta-D-glucoside. Kaempferol 3-O-glucoside + UDP-glucose <=> Kaempferol 3-O-beta-D-glucosyl-(1->2)-beta-D-glucoside + UDP (R06804, EC 2.4.1.239). Catalysed by flavonol-3-O-glucoside/galactoside glucosyltransferase: 133817409.
* Kaempferol 3-O-glucoside => Kaempferol-3-O-rutinoside. Kaempferol 3-O-glucoside + UDP-L-rhamnose <=> Kaempferol-3-O-rutinoside + UDP (R12046, EC 2.4.1.159). Catalysed by flavonol-3-O-glucoside L-rhamnosyltransferase: 133782342.
* Kaempferol-3-O-galactoside => Kaempferol 3-O-beta-D-glucosylgalactoside. Kaempferol-3-O-galactoside + UDP-glucose <=> Kaempferol 3-O-beta-D-glucosylgalactoside + UDP (R08128, EC 2.4.1.-). Catalysed by flavonol-3-O-glucoside/galactoside glucosyltransferase: 133817409.
